L-tryptophan degradation via kynurenine pathway in Erwinia psidii

Class: Amino-acid degradation. Proteins placed by automatic annotation (unreviewed entries).

Sub-pathway: L-kynurenine from L-tryptophan
Step 1 of 2: tryptophan 2,3-dioxygenase (EC 1.13.11.11). Genes: kynA (EB241_10305, A0A3N6SE32)
  L-tryptophan + O2 = N-formyl-L-kynurenine [RHEA:24536]
